# Valine, leucine and isoleucine biosynthesis - Flavobacterium plurextorum
KEGG pathway fplu00290
Organism: Flavobacterium plurextorum (Prokaryotes > Bacteria > Bacteroidota > Flavobacterium)
Projected from a reference pathway through KEGG orthologs, so not all of it need apply to this organism.
Class: Metabolism > Amino acid metabolism

## Valine/isoleucine biosynthesis, pyruvate => valine / 2-oxobutanoate => isoleucine (module M00019, complete in this genome)
1. Pyruvate => (S)-2-Acetolactate. (S)-2-Acetolactate + CO2 <=> 2 Pyruvate (R00226, EC 2.2.1.6). Catalysed by acetolactate synthase I/II/III large subunit: ilvB (NLG42_15780); acetolactate synthase I/III small subunit: ilvN (NLG42_20505), ilvN (NLG42_15785).
2. (S)-2-Acetolactate <=> 3-Hydroxy-3-methyl-2-oxobutanoic acid (R05071, EC 1.1.1.86). Catalysed by ketol-acid reductoisomerase: ilvC (NLG42_15790).
3. 3-Hydroxy-3-methyl-2-oxobutanoic acid <=> (R)-2,3-Dihydroxy-3-methylbutanoate. (R)-2,3-Dihydroxy-3-methylbutanoate + NADP+ <=> 3-Hydroxy-3-methyl-2-oxobutanoic acid + NADPH + H+ (R04440, EC 1.1.1.86). Catalysed by ketol-acid reductoisomerase: ilvC.
Alternative to steps 2-3: (S)-2-Acetolactate => (R)-2,3-Dihydroxy-3-methylbutanoate. (R)-2,3-Dihydroxy-3-methylbutanoate + NADP+ <=> (S)-2-Acetolactate + NADPH + H+ (R04439, EC 1.1.1.86). Catalysed by ketol-acid reductoisomerase: ilvC.
4. (R)-2,3-Dihydroxy-3-methylbutanoate => 3-Methyl-2-oxobutanoic acid. (R)-2,3-Dihydroxy-3-methylbutanoate <=> 3-Methyl-2-oxobutanoic acid + H2O (R04441, EC 4.2.1.9). Catalysed by dihydroxy-acid dehydratase: ilvD (NLG42_15765).
5. 3-Methyl-2-oxobutanoic acid => L-Valine. L-Valine + 2-Oxoglutarate <=> 3-Methyl-2-oxobutanoic acid + L-Glutamate (R01214, EC 2.6.1.42). Catalysed by branched-chain amino acid aminotransferase: NLG42_22865, NLG42_00745.
6. New starting compound: 2-Oxobutanoate => (S)-2-Aceto-2-hydroxybutanoate. Pyruvate + 2-Oxobutanoate <=> (S)-2-Aceto-2-hydroxybutanoate + CO2 (R08648, EC 2.2.1.6). Catalysed by acetolactate synthase I/II/III large subunit: ilvB; acetolactate synthase I/III small subunit: ilvN.
7. (S)-2-Aceto-2-hydroxybutanoate <=> (R)-3-Hydroxy-3-methyl-2-oxopentanoate (R05069, EC 1.1.1.86). Catalysed by ketol-acid reductoisomerase: ilvC.
8. (R)-3-Hydroxy-3-methyl-2-oxopentanoate <=> (R)-2,3-Dihydroxy-3-methylpentanoate. (R)-2,3-Dihydroxy-3-methylpentanoate + NADP+ <=> (R)-3-Hydroxy-3-methyl-2-oxopentanoate + NADPH + H+ (R05068, EC 1.1.1.86). Catalysed by ketol-acid reductoisomerase: ilvC.
9. (R)-2,3-Dihydroxy-3-methylpentanoate => (S)-3-Methyl-2-oxopentanoic acid. (R)-2,3-Dihydroxy-3-methylpentanoate <=> (S)-3-Methyl-2-oxopentanoic acid + H2O (R05070, EC 4.2.1.9). Catalysed by dihydroxy-acid dehydratase: ilvD.
10. (S)-3-Methyl-2-oxopentanoic acid => L-Isoleucine. L-Isoleucine + 2-Oxoglutarate <=> (S)-3-Methyl-2-oxopentanoic acid + L-Glutamate (R02199, EC 2.6.1.42). Catalysed by branched-chain amino acid aminotransferase: NLG42_22865, NLG42_00745.

## Isoleucine biosynthesis, pyruvate => 2-oxobutanoate (module M00535, complete in this genome)
1. Pyruvate => (R)-2-Methylmalate. Acetyl-CoA + Pyruvate + H2O <=> (R)-2-Methylmalate + CoA (R07399, EC 2.3.3.21). Catalysed by (R)-citramalate synthase: NLG42_06190.
2. (R)-2-Methylmalate => 2-Methylmaleate. (R)-2-Methylmalate <=> 2-Methylmaleate + H2O (R03896, EC 4.2.1.35). Catalysed by 3-isopropylmalate/(R)-2-methylmalate dehydratase large subunit: leuC (NLG42_06205); 3-isopropylmalate/(R)-2-methylmalate dehydratase small subunit: leuD (NLG42_06200).
3. 2-Methylmaleate => D-erythro-3-Methylmalate. 2-Methylmaleate + H2O <=> D-erythro-3-Methylmalate (R03898, EC 4.2.1.35). Catalysed by 3-isopropylmalate/(R)-2-methylmalate dehydratase large subunit: leuC; 3-isopropylmalate/(R)-2-methylmalate dehydratase small subunit: leuD.
4. D-erythro-3-Methylmalate => 2-Oxobutanoate. 2-Oxobutanoate + CO2 + NADH + H+ <=> D-erythro-3-Methylmalate + NAD+ (R00994, EC 1.1.1.85). Catalysed by 3-isopropylmalate dehydrogenase: leuB (NLG42_06185), leuB (NLG42_15760).

## Leucine biosynthesis, 2-oxoisovalerate => 2-oxoisocaproate (module M00432, complete in this genome)
1. 3-Methyl-2-oxobutanoic acid + Acetyl-CoA => alpha-Isopropylmalate. alpha-Isopropylmalate + CoA <=> Acetyl-CoA + 3-Methyl-2-oxobutanoic acid + H2O (R01213, EC 2.3.3.13). Catalysed by 2-isopropylmalate synthase: NLG42_15755.
2. alpha-Isopropylmalate <=> (2R,3S)-3-Isopropylmalate. alpha-Isopropylmalate <=> 2-Isopropylmaleate + H2O (R03968, EC 4.2.1.33). Catalysed by 3-isopropylmalate/(R)-2-methylmalate dehydratase large subunit: leuC; 3-isopropylmalate/(R)-2-methylmalate dehydratase small subunit: leuD. Then: (2R,3S)-3-Isopropylmalate <=> 2-Isopropylmaleate + H2O (R04001, EC 4.2.1.33). Catalysed by 3-isopropylmalate/(R)-2-methylmalate dehydratase large subunit: leuC; 3-isopropylmalate/(R)-2-methylmalate dehydratase small subunit: leuD.
3. (2R,3S)-3-Isopropylmalate => 4-Methyl-2-oxopentanoate. (2R,3S)-3-Isopropylmalate + NAD+ <=> (2S)-2-Isopropyl-3-oxosuccinate + NADH + H+ (R04426, EC 1.1.1.85). Catalysed by 3-isopropylmalate dehydrogenase: leuB. Then: 4-Methyl-2-oxopentanoate + CO2 <=> (2S)-2-Isopropyl-3-oxosuccinate (R01652). Non-enzymatic.

## Further reactions
L-Threonine => 2-Oxobutanoate. L-Threonine <=> 2-Oxobutanoate + Ammonia (R00996, EC 4.3.1.19). Catalysed by threonine dehydratase: ilvA (NLG42_20510), ilvA (NLG42_09840).
3-Methyl-2-oxobutanoic acid => L-Valine. L-Valine + H2O + NAD+ <=> 3-Methyl-2-oxobutanoic acid + Ammonia + NADH + H+ (R01434, EC 1.4.1.9). Catalysed by leucine dehydrogenase: NLG42_11520.
(S)-3-Methyl-2-oxopentanoic acid => L-Isoleucine. L-Isoleucine + NAD+ + H2O <=> (S)-3-Methyl-2-oxopentanoic acid + Ammonia + NADH + H+ (R02196, EC 1.4.1.9). Catalysed by leucine dehydrogenase: NLG42_11520.
L-Leucine <=> 4-Methyl-2-oxopentanoate. L-Leucine + H2O + NAD+ <=> 4-Methyl-2-oxopentanoate + Ammonia + NADH + H+ (R01088, EC 1.4.1.9). Catalysed by leucine dehydrogenase: NLG42_11520.
L-Leucine <=> 4-Methyl-2-oxopentanoate. L-Leucine + 2-Oxoglutarate <=> 4-Methyl-2-oxopentanoate + L-Glutamate (R01090, EC 2.6.1.42). Catalysed by branched-chain amino acid aminotransferase: NLG42_22865, NLG42_00745.

## Modules complete in this genome
Valine/isoleucine biosynthesis, pyruvate => valine / 2-oxobutanoate => isoleucine (M00019)
Isoleucine biosynthesis, pyruvate => 2-oxobutanoate (M00535)
Isoleucine biosynthesis, threonine => 2-oxobutanoate => isoleucine (M00570)
Leucine biosynthesis, 2-oxoisovalerate => 2-oxoisocaproate (M00432)
